Siroheme biosynthesis in Neotamlana sedimentorum

Class: Porphyrin-containing compound metabolism. Proteins placed by automatic annotation (unreviewed entries).

Sub-pathway: sirohydrochlorin from precorrin-2
Step 1 of 1: precorrin-2 dehydrogenase (EC 1.3.1.76). Genes: PW52_09910 (A0A0D7W9U9)
  precorrin-2 + NAD(+) = sirohydrochlorin + NADH + 2 H(+) [RHEA:15613]
